# Carbohydrate metabolism > sucrose metabolism > biosynthesis > cytosolic phosphoglucomutase

Organism: Cucumis sativus
Source: MapMan bin assignment (MapMan store resource 536)

Genes assigned to this bin (1):
- csav3_5g028300

Identifier: 3.1.2.5
Parent bin: Carbohydrate metabolism > sucrose metabolism > biosynthesis
